Path2Models BMID000000140833: Glycosphingolipid biosynthesis - ganglio series
Organism: Populus trichocarpa
4 reactions and 5 genes.
The model assigns no subsystems; reactions are grouped by the KEGG pathway of their KEGG reaction, so a group may be only a fragment of its pathway. Arrows are two-way because the pipeline did not curate directions.

- beta-D-galactosyl-(1->3)-beta-D-N-acetyl-galactosaminyl-(1->4)-[alpha-N-acetylneuraminyl-(2->3)]-beta-D-galactosyl-(1->4)-beta-D-glucosyl-(1<->1')-ceramide + H2O ⇌ D-galactopyranose + beta-D-GalNAc-(1->4)-[alpha-Neu5Ac-(2->3)]-beta-D-Gal-(1->4)-beta-D-Glc-(1<->1')-Cer in the intracellular. D-Galactosyl-N-acetyl-D-galactosaminyl-(N-acetylneuraminyl)-D- galactosyl-D-glucosylceramide galactohydrolase (EC 3.2.1.23), encoded by POPTR_919635.
- H2O + beta-D-GalNAc-(1->4)-[alpha-Neu5Ac-(2->3)]-beta-D-Gal-(1->4)-beta-D-Glc-(1<->1')-Cer ⇌ N-acetyl-D-galactosamine + alpha-N-acetylneuraminyl-(2->3)-alpha-D-galactosyl-(1->4)-beta-D-glucosyl-(1<->1)-ceramide in the intracellular. N-Acetyl-D-galactosaminyl-(N-acetylneuraminyl)-D-galactosyl-D- glucosylceramide N-acetylhexosaminohydrolase (EC 3.2.1.52), encoded by POPTR_1092225 or POPTR_271896 or POPTR_720563 or POPTR_929965.
- H(+) + UDP + beta-D-GalNAc-(1->4)-[alpha-Neu5Ac-(2->3)]-beta-D-Gal-(1->4)-beta-D-Glc-(1<->1')-Cer ⇌ UDP-N-acetyl-alpha-D-galactosamine + alpha-N-acetylneuraminyl-(2->3)-alpha-D-galactosyl-(1->4)-beta-D-glucosyl-(1<->1)-ceramide in the intracellular. (N-Acetylneuraminyl)-galactosylglucosylceramide N-acetylgalactosaminyltransferase (EC 2.4.1.165, 2.4.1.92), encoded by POPTR_1092225 or POPTR_271896 or POPTR_720563 or POPTR_929965.
- H(+) + beta-D-galactosyl-(1->3)-beta-D-N-acetyl-galactosaminyl-(1->4)-[alpha-N-acetylneuraminyl-(2->3)]-beta-D-galactosyl-(1->4)-beta-D-glucosyl-(1<->1')-ceramide + UDP ⇌ UDP-alpha-D-galactose + beta-D-GalNAc-(1->4)-[alpha-Neu5Ac-(2->3)]-beta-D-Gal-(1->4)-beta-D-Glc-(1<->1')-Cer in the intracellular. UDPgalactose:N-acetyl-D-galactosaminyl-(N-acetylneuraminyl)-D-galactosyl-D-glucosyl-N-acylsphingosine beta-1,3-D-galactosyltransferase (EC 2.4.1.62), encoded by POPTR_919635.